Organism: Citrus clementina
Source: MapMan bin assignment (PLAZA 5.0)

Large subunit delta (1):
LOC18046128

Large subunit beta (1):
LOC18044282

Medium subunit mu (1):
LOC18043169

Small subunit sigma (1):
LOC18037003

MapMan bin: Vesicle trafficking > post-Golgi trafficking > clathrin coated vesicle (CCV) machinery > AP-3 cargo adaptor complex
Identifier: 22.3.1.4
Parent bin: Vesicle trafficking > post-Golgi trafficking > clathrin coated vesicle (CCV) machinery
Child terms with annotated genes: Vesicle trafficking > post-Golgi trafficking > clathrin coated vesicle (CCV) machinery > AP-3 cargo adaptor complex > large subunit delta (AP3D) (1); Vesicle trafficking > post-Golgi trafficking > clathrin coated vesicle (CCV) machinery > AP-3 cargo adaptor complex > large subunit beta (AP3B) (1); Vesicle trafficking > post-Golgi trafficking > clathrin coated vesicle (CCV) machinery > AP-3 cargo adaptor complex > medium subunit mu (AP3M) (1); Vesicle trafficking > post-Golgi trafficking > clathrin coated vesicle (CCV) machinery > AP-3 cargo adaptor complex > small subunit sigma (AP3S) (1)
